Protein modification > phosphorylation > TKL protein kinase superfamily > LRR-XIII protein kinase families > protein kinase (LRR-XIIIa)
Tripterygium wilfordii, MapMan bin assignment (PLAZA 5.0)

Identifier: 18.4.1.13.1
Parent bin: Protein modification > phosphorylation > TKL protein kinase superfamily > LRR-XIII protein kinase families

Genes assigned to this bin (7):
- TWI32G0954
- TWI34G0385
- TWI38G1387
- TWI39G0541
- TWI60G0650
- TWI60G1463
- TWI81G0342
